Pathway: RNA degradation - Actinomycetospora sp. NBC_00405
KEGG pathway acty03018
Organism: Actinomycetospora sp. NBC_00405 (Prokaryotes > Bacteria > Actinomycetota > Actinomycetospora)
Genes are placed on KEGG's reference pathway by orthology. The organism may not use every step.
Class: Genetic Information Processing > Folding, sorting and degradation

The correct processing, quality control and turnover of cellular RNA molecules are critical to many aspects in the expression of genetic information. In eukaryotes, two major pathways of mRNA decay exist and both pathways are initiated by poly(A) shortening of the mRNA. In the 5' to 3' pathway, this is followed by decapping which then permits the 5' to 3' exonucleolytic degradation of transcripts. In the 3' to 5' pathway, the exosome, a large multisubunit complex, plays a key role. The exosome exists in archaeal cells, too. In bacteria, endoribonuclease E, a key enzyme involved in RNA decay and processing, organizes a protein complex called degradosome. RNase E or R interacts with the phosphate-dependent exoribonuclease polynucleotide phosphorylase, DEAD-box helicases, and additional factors in the RNA-degrading complex.

Genes
OG774_01980: ATP-dependent 6-phosphofructokinase [K00850; EC 2.7.1.11]
OG774_09020: ATP-dependent 6-phosphofructokinase [K00850; EC 2.7.1.11]
OG774_11035: RNA degradosome polyphosphate kinase [K00937; EC 2.7.4.1]
OG774_10270: polyribonucleotide nucleotidyltransferase [K00962; EC 2.7.7.8]
OG774_20710: CCA tRNA nucleotidyltransferase [K00970; EC 2.7.7.19]
eno (OG774_26655): phosphopyruvate hydratase [K01689; EC 4.2.1.11]
rho (OG774_12025): transcription termination factor Rho [K03628]
OG774_00415: RecQ family ATP-dependent DNA helicase [K03654; EC 5.6.2.4]
OG774_29650: RecQ family ATP-dependent DNA helicase [K03654; EC 5.6.2.4]
dnaK (OG774_21935): molecular chaperone DnaK [K04043]
groL (OG774_15740): chaperonin GroEL [K04077; EC 5.6.1.7]
groL (OG774_23145): chaperonin GroEL [K04077; EC 5.6.1.7]
groL (OG774_24900): chaperonin GroEL [K04077; EC 5.6.1.7]
OG774_00505: DEAD/DEAH box helicase [K05592; EC 5.6.2.7]
OG774_00345: Rne/Rng family ribonuclease [K08300; EC 3.1.26.12]
ppk2 (OG774_28725): polyphosphate kinase 2 [K22468; EC 2.7.4.34]
